# Aminobenzoate degradation - Halorubrum sp. PV6
KEGG pathway halp00627
Organism: Halorubrum sp. PV6 (Prokaryotes > Archaea > Methanobacteriota > Halorubrum)
Projected from a reference pathway through KEGG orthologs, so not all of it need apply to this organism.
Only part of this genome's gene assignments is listed here.
Class: Metabolism > Xenobiotics biodegradation and metabolism

## Reactions
Benzoyl phosphate => Benzoate. Benzoyl phosphate + H2O <=> Benzoate + Orthophosphate (R01421, EC 3.6.1.7). Catalysed by acylphosphatase: DOS48_07510.
